Organism: Virgibacillus necropolis. Proteins placed by automatic annotation (unreviewed entries).

Sub-pathway: D-ribose 5-phosphate from D-ribulose 5-phosphate (non-oxidative stage)
Step 1 of 1: ribose-5-phosphate isomerase (EC 5.3.1.6). Genes: rpiA (CFK40_05170, A0A221M9X9)
  aldehydo-D-ribose 5-phosphate = D-ribulose 5-phosphate [RHEA:14657]

Sub-pathway: D-glyceraldehyde 3-phosphate and beta-D-fructose 6-phosphate from D-ribose 5-phosphate and D-xylulose 5-phosphate (non-oxidative stage)
Step 2 of 3: transaldolase (EC 2.2.1.2). Genes: fsa (CFK40_03025, A0A221M8S4)
  D-sedoheptulose 7-phosphate + D-glyceraldehyde 3-phosphate = D-erythrose 4-phosphate + beta-D-fructose 6-phosphate [RHEA:17053]

Pathway: pentose phosphate pathway (carbohydrate degradation) in Virgibacillus necropolis.
